Organism: Litoreibacter halocynthiae. Proteins placed by automatic annotation (unreviewed entries).

Sub-pathway: dimethylallyl diphosphate from (2E)-4-hydroxy-3-methylbutenyl diphosphate
Step 1 of 1: 4-hydroxy-3-methylbut-2-enyl diphosphate reductase (EC 1.17.7.4). Genes: ispH (BDE40_2247, A0A4V3EW43)
  isopentenyl diphosphate + 2 oxidized [2Fe-2S]-[ferredoxin] + H2O = (2E)-4-hydroxy-3-methylbut-2-enyl diphosphate + 2 reduced [2Fe-2S]-[ferredoxin] + 2 H(+) [RHEA:24488]
  dimethylallyl diphosphate + 2 oxidized [2Fe-2S]-[ferredoxin] + H2O = (2E)-4-hydroxy-3-methylbut-2-enyl diphosphate + 2 reduced [2Fe-2S]-[ferredoxin] + 2 H(+) [RHEA:24825]

Sub-pathway: dimethylallyl diphosphate from isopentenyl diphosphate
Step 1 of 1: isopentenyl-diphosphate Delta-isomerase (EC 5.3.3.2). Genes: idi (BDE40_2437, A0A4R7LDJ5)
  isopentenyl diphosphate = dimethylallyl diphosphate [RHEA:23284]

Pathway: dimethylallyl diphosphate biosynthesis (isoprenoid biosynthesis) in Litoreibacter halocynthiae.
